Fructose and mannose metabolism in Parapedobacter composti DSM 22900
Subsystem of EMBL GEMs Parapedobacter composti DSM 22900, a genome-scale metabolic model of Parapedobacter composti DSM 22900. It holds 3 reactions and 2 genes.
The model file names no subsystems; reactions are grouped by the subsystem or pathway that their identifiers have in BiGG, VMH, KEGG or MetaCyc, so a group may be only a fragment of its pathway.

- D-Fructose 1-phosphate <-> Dihydroxyacetone phosphate + D-Glyceraldehyde in the cytosol. D Fructose 1 phosphate D glyceraldehyde 3 phosphate lyase (EC 4.1.2.13), encoded by WP_090974582.1.
- H+ [extracellular space] + L-Rhamnose [extracellular space] -> H+ [cytosol] + L-Rhamnose [cytosol]. L-rhamnose transport via proton symport, encoded by WP_090970206.1.
- Nicotinamide adenine dinucleotide + D-Sorbitol -> D-Fructose + H+ + Nicotinamide adenine dinucleotide - reduced in the cytosol. D sorbitol dehydrogenase  D fructose producing (EC 1.1.1.15), no gene assigned.